Organism: Aspergillus bertholletiae. Proteins placed by automatic annotation (unreviewed entries).

Other members. Genes: BDV26DRAFT_264709 (A0A5N7B6M5)

Pathway: pyridoxal 5'-phosphate salvage (cofactor metabolism) in Aspergillus bertholletiae.
